Organism: Galbula dea. Proteins placed by automatic annotation (unreviewed entries).

Member: tRNA carboxymethyluridine synthase (EC 2.3.1.311). Genes: Elp3 (GALDEA_R09904, A0A7K9SZT9)
  uridine(34) in tRNA + acetyl-CoA + S-adenosyl-L-methionine + H2O = 5-(carboxymethyl)uridine(34) in tRNA + 5'-deoxyadenosine + L-methionine + CoA + 2 H(+) [RHEA:61020]
Other members. Genes: Elp6 (GALDEA_R10318, A0A7K9SPW9), Urm1 (GALDEA_R04831, A0A7K9TAW4), Elp4 (GALDEA_R13659, A0A7K9TF16), Elp2 (GALDEA_R13603, A0A7K9TL53)

Pathway: 5-methoxycarbonylmethyl-2-thiouridine-tRNA biosynthesis (trna modification) in Galbula dea.
